Pantothenate and CoA biosynthesis - Dolichospermum sp. UHCC 0315A
KEGG pathway dou00770
Organism: Dolichospermum sp. UHCC 0315A (Prokaryotes > Bacteria > Cyanobacteriota > Dolichospermum)
The steps and any description are KEGG's general ones. This genome's genes are matched to them by orthology.
Class: Metabolism > Metabolism of cofactors and vitamins

## Pantothenate biosynthesis, valine/L-aspartate => pantothenate (module M00119, complete in this genome)
1) L-Valine <=> 3-Methyl-2-oxobutanoic acid. L-Valine + 2-Oxoglutarate <=> 3-Methyl-2-oxobutanoic acid + L-Glutamate (R01214, EC 2.6.1.42). Catalysed by branched-chain amino acid aminotransferase: ilvE_1 (BMF77_00658).
2) 3-Methyl-2-oxobutanoic acid => 2-Dehydropantoate. 5,10-Methylenetetrahydrofolate + 3-Methyl-2-oxobutanoic acid + H2O <=> Tetrahydrofolate + 2-Dehydropantoate (R01226, EC 2.1.2.11). Catalysed by 3-methyl-2-oxobutanoate hydroxymethyltransferase: panB (BMF77_04345).
3) 2-Dehydropantoate <=> (R)-Pantoate. (R)-Pantoate + NADP+ <=> 2-Dehydropantoate + NADPH + H+ (R02472, EC 1.1.1.169). Catalysed by 2-dehydropantoate 2-reductase: BMF77_01595.
4) New starting compound: L-Aspartate => beta-Alanine. L-Aspartate <=> beta-Alanine + CO2 (R00489, EC 4.1.1.11). Catalysed by aspartate 1-decarboxylase: panD (BMF77_03974).
5) (R)-Pantoate + beta-Alanine => Pantothenate. ATP + (R)-Pantoate + beta-Alanine <=> AMP + Diphosphate + Pantothenate (R02473, EC 6.3.2.1). Catalysed by pantoate ligase / CMP/dCMP kinase: panC (BMF77_01126).

## Coenzyme A biosynthesis, pantothenate => CoA (module M00120, complete in this genome)
1) Pantothenate => D-4'-Phosphopantothenate. ATP + Pantothenate <=> ADP + D-4'-Phosphopantothenate (R03018, EC 2.7.1.33). Catalysed by type III pantothenate kinase: coaX (BMF77_01002).
2) D-4'-Phosphopantothenate => (R)-4'-Phosphopantothenoyl-L-cysteine. CTP + D-4'-Phosphopantothenate + L-Cysteine <=> CMP + Diphosphate + (R)-4'-Phosphopantothenoyl-L-cysteine (R04231, EC 6.3.2.5). Catalysed by phosphopantothenoylcysteine decarboxylase / phosphopantothenate---cysteine ligase: coaBC (BMF77_01110).
3) (R)-4'-Phosphopantothenoyl-L-cysteine => Pantetheine 4'-phosphate. (R)-4'-Phosphopantothenoyl-L-cysteine <=> Pantetheine 4'-phosphate + CO2 (R03269, EC 4.1.1.36). Catalysed by phosphopantothenoylcysteine decarboxylase / phosphopantothenate---cysteine ligase: coaBC.
4) Pantetheine 4'-phosphate <=> Dephospho-CoA. ATP + Pantetheine 4'-phosphate <=> Diphosphate + Dephospho-CoA (R03035, EC 2.7.7.3). Catalysed by pantetheine-phosphate adenylyltransferase: coaD (BMF77_02367).
5) Dephospho-CoA => CoA. ATP + Dephospho-CoA <=> ADP + CoA (R00130, EC 2.7.1.24). Catalysed by dephospho-CoA kinase: coaE (BMF77_04270).

## Further reactions
* 3-Aminopropanal => beta-Alanine. 3-Aminopropanal + NAD+ + H2O <=> beta-Alanine + NADH + H+ (R00904, EC 1.2.1.3). Catalysed by aldehyde dehydrogenase (NAD+): alkH (BMF77_02772).
* CoA + Apo-[acyl-carrier protein] => Acyl-carrier protein + Adenosine 3',5'-bisphosphate. CoA + Apo-[acyl-carrier protein] <=> Adenosine 3',5'-bisphosphate + Acyl-carrier protein (R01625, EC 2.7.8.-). Catalysed by 4'-phosphopantetheinyl transferase: sfp (BMF77_04716).
* Pyruvate => (S)-2-Acetolactate. (S)-2-Acetolactate + CO2 <=> 2 Pyruvate (R00226, EC 2.2.1.6). Catalysed by acetolactate synthase I/II/III large subunit: alsS (BMF77_00637), ilvB (BMF77_03321); acetolactate synthase I/III small subunit: ilvH (BMF77_02837).
* (S)-2-Acetolactate => (R)-2,3-Dihydroxy-3-methylbutanoate. (R)-2,3-Dihydroxy-3-methylbutanoate + NADP+ <=> (S)-2-Acetolactate + NADPH + H+ (R04439, EC 1.1.1.86). Catalysed by ketol-acid reductoisomerase: ilvC (BMF77_00673).
* (R)-2,3-Dihydroxy-3-methylbutanoate => 3-Methyl-2-oxobutanoic acid. (R)-2,3-Dihydroxy-3-methylbutanoate <=> 3-Methyl-2-oxobutanoic acid + H2O (R04441, EC 4.2.1.9). Catalysed by dihydroxy-acid dehydratase: ilvD (BMF77_02528).
* Pantetheine => Pantetheine 4'-phosphate. ATP + Pantetheine <=> ADP + Pantetheine 4'-phosphate (R02971, EC 2.7.1.33). Catalysed by type III pantothenate kinase: coaX.
* N-((R)-Pantothenoyl)-L-cysteine => (R)-4'-Phosphopantothenoyl-L-cysteine. ATP + N-((R)-Pantothenoyl)-L-cysteine <=> ADP + (R)-4'-Phosphopantothenoyl-L-cysteine (R04391, EC 2.7.1.33). Catalysed by type III pantothenate kinase: coaX.

## Modules complete in this genome
* Valine/isoleucine biosynthesis, pyruvate => valine / 2-oxobutanoate => isoleucine (M00019)
* Pantothenate biosynthesis, valine/L-aspartate => pantothenate (M00119)
* Coenzyme A biosynthesis, pantothenate => CoA (M00120)
